# Glycine, serine and threonine metabolism - Metamycoplasma orale
KEGG pathway mob00260
Organism: Metamycoplasma orale (Prokaryotes > Bacteria > Mycoplasmatota > Metamycoplasma)
Genes are placed on KEGG's reference pathway by orthology. The organism may not use every step.
Only part of this genome's gene assignments is listed here.
Class: Metabolism > Amino acid metabolism

Reactions:
- Glycine <=> L-Serine. 5,10-Methylenetetrahydrofolate + Glycine + H2O <=> Tetrahydrofolate + L-Serine (R00945, EC 2.1.2.1). Catalysed by glycine hydroxymethyltransferase: glyA (NCTC10112_00436).
- 2-Phospho-D-glycerate <=> 3-Phospho-D-glycerate (R01518, EC 5.4.2.12). Catalysed by 2,3-bisphosphoglycerate-independent phosphoglycerate mutase: pgm (NCTC10112_00588).
